Folate metabolism in Staphylococcus hominis VCU122
Subsystem of AGORA2 Staphylococcus hominis VCU122, a genome-scale metabolic model of Staphylococcus hominis VCU122, version 2.01. It holds 29 reactions and 30 genes.

1. 4-amino-4-deoxychorismate synthase (ADCS), EC 2.6.1.85
   chorismate + L-glutamine => 4-amino-4-deoxychorismate + L-glutamate  (cytosol)
   Genes: 904339.3.189_22.peg or 904339.3.190_21.peg

2. 4-aminobenzoate synthase (ADCL), EC 4.1.3.38
   4-amino-4-deoxychorismate => 4-Aminobenzoate + H+ + Pyruvate  (cytosol)
   Genes: 904339.3.188.peg

3. dihydropteroate synthase (DHPS), EC 2.5.1.15
   2-Amino-4-hydroxy-6-hydroxymethyl-7,8-dihydropteridine + 4-Aminobenzoate => Dihydropteroate + H2O  (cytosol)
   Genes: (WP_002488167.1 or SEVCU122_RS02615) or aroA

4. dihydrofolate synthase (DHFS), EC 6.3.2.12
   ATP + Dihydropteroate + L-glutamate => ADP + 7,8-Dihydrofolate + H+ + phosphate  (cytosol)
   Genes: 904339.3.61_11_19.peg

5. dihydrofolate reductase (DHFOR2), EC 1.5.1.3
   7,8-Dihydrofolate + NADP+ <=> Folate + NADPH  (cytosol)
   Genes: SEVCU122_RS07200 or EGX58_RS10760

6. Dihydrofolate Reductase (DHFR), EC 1.5.1.3
   7,8-Dihydrofolate + H+ + NADPH <=> NADP+ + 5,6,7,8-Tetrahydrofolate  (cytosol)
   Genes: 904339.3.1391_12.peg

7. 5-Formyltetrahydrofolate:L-glutamate N-formiminotransferase (5MTHFGLUNFT)
   5-formyltetrahydrofolate(2-) + L-glutamate <=> H+ + N-Formyl-L-glutamate + 5,6,7,8-Tetrahydrofolate  (cytosol)
   Genes: SEVCU122_RS09790 or WP_037556100.1

8. TetrahydrofolateL-glutamate gamma-ligase (ADP-forming) (FPGS_tm), EC 6.3.2.17
   ATP + L-glutamate + 5,6,7,8-Tetrahydrofolate => ADP + H+ + phosphate + Tetrahydrofolyl-[Glu](2)  (cytosol)
   Genes: 904339.3.61_11_19.peg

9. Formate-Tetrahydrofolate Ligase (FTHFL), EC 6.3.2.17
   ATP + Formate + 5,6,7,8-Tetrahydrofolate => 10-Formyltetrahydrofolate + ADP + phosphate  (cytosol)
   Genes: EGX58_RS09415 or SEVCU122_RS00620

10. Folylpolyglutamate Synthetase (10Fthf) (FPGS7), EC 6.3.2.17
   10-Formyltetrahydrofolate + ATP + 4 L-glutamate => 10-formyltetrahydrofolate-[Glu](5) + ADP + 3 H2O + H+ + phosphate  (cytosol)
   Genes: SEVCU122_RS00305 and SEVCU122_RS00305

11. Methenyltetrahydrofolate Cyclohydrolase (MTHFC), EC 3.5.4.9
   H2O + 5,10-Methenyltetrahydrofolate <=> 10-Formyltetrahydrofolate + H+  (cytosol)
   Genes: (EGX58_RS09415 or SEVCU122_RS00620) or (SEVCU122_RS04285 and SEVCU122_RS04285)

12. Glutamate formiminotransferase (EC 2.1.2.5) @ Glutamate formyltransferase (GLUFORT)
   5-Formiminotetrahydrofolate + L-glutamate <=> N-Formimidoyl-L-glutamate + H+ + 5,6,7,8-Tetrahydrofolate  (cytosol)
   Genes: SEVCU122_RS09790 or WP_037556100.1

13. Glycine Cleavage System (GLYCL), EC 2.1.2.10
   Glycine + NAD+ + 5,6,7,8-Tetrahydrofolate => CO2 + 5,10-Methylenetetrahydrofolate + NADH + Ammonium  (cytosol)
   Genes: SEVCU122_RS04240 or purN

14. methylenetetrahydrofolate reductase NADPH2 (METFR), EC 1.5.1.20
   5-Methyltetrahydrofolate + NADP+ <=> 2 H+ + 5,10-Methylenetetrahydrofolate + NADPH  (cytosol)
   Genes: SEVCU122_RS01795

15. Methylenetetrahydrofolate Dehydrogenase (NADP) (MTHFD), EC 1.5.1.5
   5,10-Methylenetetrahydrofolate + NADP+ <=> 5,10-Methenyltetrahydrofolate + NADPH  (cytosol)
   Genes: SEVCU122_RS04285 and SEVCU122_RS04285

16. aminomethyltransferase (FOMETR)
   5-formyltetrahydrofolate(2-) + H+ <=> H2O + 5,10-Methenyltetrahydrofolate  (cytosol)
   Genes: SEVCU122_RS04240 or purN

17. rxn03005 (THFHL)
   N2-Formyl-N1-(5-phospho-D-ribosyl)glycinamide + 2 H+ + 5,6,7,8-Tetrahydrofolate <=> N1-(5-Phospho-D-ribosyl)glycinamide + H2O + 5,10-Methenyltetrahydrofolate  (cytosol)
   Genes: purN or SEVCU122_RS04240

18. dihydropteroate synthase (FOLD3), EC 2.5.1.15
   2-Amino-4-hydroxy-6-hydroxymethyl-7,8-dihydropteridine diphosphate + 4-Aminobenzoate => Dihydropteroate + Diphosphate  (cytosol)
   Genes: 904339.3.519.peg

19. alkaline phosphatase (Dihydroneopterin) (AKP1), EC 3.1.3.1
   7,8-dihydroneopterin 3-triphosphate(4-) + 3 H2O => Dihydroneopterin + 2 H+ + 3 phosphate  (cytosol)
   Genes: uptA or SEVCU122_RS03425 or WP_002488271.1

20. dihydroneopterin aldolase (DHNPA), EC 4.1.2.25
   Dihydroneopterin => 2-Amino-4-hydroxy-6-hydroxymethyl-7,8-dihydropteridine + glycolaldehyde  (cytosol)
   Genes: 904339.3.520_7.peg

21. 2-amino-4-hydroxy-6-hydroxymethyldihydropteridine diphosphokinase (HPPK), EC 2.7.6.3
   2-Amino-4-hydroxy-6-hydroxymethyl-7,8-dihydropteridine + ATP => 2-Amino-4-hydroxy-6-hydroxymethyl-7,8-dihydropteridine diphosphate + AMP + H+  (cytosol)
   Genes: 904339.3.521.peg

22. Meso-diaminopimelate D-dehydrogenase (DAPMDH), EC 1.4.1.16
   meso-2,6-Diaminoheptanedioate + H2O + NADP+ <=> H+ + L-2-Amino-6-oxopimelate + NADPH + Ammonium  (cytosol)
   Genes: 904339.3.1366.peg

23. Dihydroneopterin triphosphate pyrophosphatase (DNTPPA), EC 3.6.1.-
   7,8-dihydroneopterin 3-triphosphate(4-) + H2O => Dihydroneopterin monophosphate + H+ + Diphosphate  (cytosol)

24. Dihydroneopterin monophosphate dephosphorylase (DNMPPA), EC 3.6.1.-
   Dihydroneopterin monophosphate + H2O => Dihydroneopterin + phosphate  (cytosol)

25. 5-Formethyltetrahydrofolate Cyclo-Ligase (FTHFCL), EC 6.3.3.2
   5-formyltetrahydrofolate(2-) + ATP => ADP + 5,10-Methenyltetrahydrofolate + phosphate  (cytosol)
   Genes: (SEVCU122_RS07715 or EGX58_RS10240) or WP_002450060.1

26. GTP 7, 8-8, 9-Dihydrolase (r0120), EC 3.5.4.16
   GTP + H2O => Formamidopyrimidine nucleoside triphosphate  (cytosol)
   Genes: SEVCU122_RS00985

27. Formamidopyrimidine Nucleoside Triphosphate 7, 8-8, 9-Dihydrolase (r0775), EC 3.5.4.16
   Formamidopyrimidine nucleoside triphosphate + H2O => 2,5-Diaminopyrimidine nucleoside triphosphate + Formate + H+  (cytosol)
   Genes: SEVCU122_RS00985

28. GTP 7, 8-8, 9-Dihydrolase (r0777), EC 3.5.4.16
   2,5-Diaminopyrimidine nucleoside triphosphate => 2,5-Diamino-6-(5-triphosphoryl-3,4-trihydroxy-2-oxopentyl)- amino-4-oxopyrimidine  (cytosol)
   Genes: SEVCU122_RS00985

29. 2-Amino-4-Hydroxy-6- (Erythro-1, 2, 3-Trihydroxypropyl) Dihydropteridine Triphosphate 7, 8-8, 9-Dihydrolase (r0708), EC 3.5.4.16
   7,8-dihydroneopterin 3-triphosphate(4-) + H2O => 2,5-Diamino-6-(5-triphosphoryl-3,4-trihydroxy-2-oxopentyl)- amino-4-oxopyrimidine  (cytosol)
   Genes: SEVCU122_RS00985

Genes: SEVCU122_RS09790, WP_037556100.1, 904339.3.188.peg, 904339.3.189_22.peg, 904339.3.190_21.peg, uptA, SEVCU122_RS03425, WP_002488271.1, 904339.3.1366.peg, SEVCU122_RS07200, EGX58_RS10760, 904339.3.1391_12.peg, 904339.3.61_11_19.peg, 904339.3.520_7.peg, WP_002488167.1, SEVCU122_RS02615, aroA, 904339.3.519.peg, SEVCU122_RS04240, purN, SEVCU122_RS00305, SEVCU122_RS07715, EGX58_RS10240, WP_002450060.1, EGX58_RS09415, SEVCU122_RS00620, 904339.3.521.peg, SEVCU122_RS01795, SEVCU122_RS04285, SEVCU122_RS00985